EMBL GEMs Oxobacter pfennigii DSM 3222: Fatty Acid Metabolism
Organism: Oxobacter pfennigii DSM 3222
3 reactions.
The model file names no subsystems; reactions are grouped by the subsystem or pathway that their identifiers have in BiGG, VMH, KEGG or MetaCyc, so a group may be only a fragment of its pathway.

reaction | equation | compartment | EC | gene rule | PMID
FAO10 | ATP + 9 CoA + 7 FAD + 8 H2O + 8 NAD+ + Octadecenoate (n-C18:1) → 9 Acetyl-CoA + AMP + 7 FADH2 + 8 H+ + 8 NADH + Diphosphate | cytosol | - | - | -
Fatty acid oxidation (n-C16:0) | ATP + 8 CoA + 7 FAD + 7 H2O + Hexadecanoate (n-C16:0) + 7 NAD+ → 8 Acetyl-CoA + AMP + 7 FADH2 + 7 H+ + 7 NADH + Diphosphate | cytosol | - | - | -
Fatty acid oxidation (octadecanoate) | ATP + 9 CoA + 8 FAD + 8 H2O + 8 NAD+ + Octadecanoate (n-C18:0) → 9 Acetyl-CoA + AMP + 8 FADH2 + 8 H+ + 8 NADH + Diphosphate | cytosol | - | - | -